Sec pathway in Metabacillus sediminilitoris DSL-17

Genome GCF_009720625.1 (Bacilli); 7 of 9 orthologous groups present.

- SecA, Preprotein translocase subunit SecA (COG0653): GMB29_RS24390 (WP_136352351.1, 837 aa)
- SecE, Preprotein translocase subunit SecE (COG0690): GMB29_RS00650 (WP_136357947.1, 60 aa)
- SecG, Protein translocase subunit SecG (COG1314): GMB29_RS23865 (WP_136358931.1, 77 aa)
- SecY, Preprotein translocase subunit SecY (COG0201): GMB29_RS00825 (WP_136357891.1, 430 aa)
- Srp, Signal recognition particle GTPase Srp/Ffh (COG0541): GMB29_RS17545 (WP_136351268.1, 447 aa)
- FtsY, Signal recognition particle GTPase FtsY (COG0552): GMB29_RS17555 (WP_136351270.1, 331 aa)
- YidC, Membrane protein insertase Oxa1/YidC/SpoIIIJ (COG0706): GMB29_RS22245 (WP_227551408.1, 267 aa), GMB29_RS26835 (WP_235883164.1, 255 aa)
Not found in this genome: SecB (COG1952), Oxa1 (COG1422)
